# Citrate cycle (TCA cycle) - Manis javanica (Malayan pangolin)
KEGG pathway mjv00020
Organism: Manis javanica (Malayan pangolin) (Eukaryotes > Animals > Mammals > Pholidota)
Genes are placed on KEGG's reference pathway by orthology. The organism may not use every step.
Class: Metabolism > Carbohydrate metabolism

The citrate cycle (TCA cycle, Krebs cycle) is an important aerobic pathway for the final steps of the oxidation of carbohydrates and fatty acids. The cycle starts with acetyl-CoA, the activated form of acetate, derived from glycolysis and pyruvate oxidation for carbohydrates and from beta oxidation of fatty acids. The two-carbon acetyl group in acetyl-CoA is transferred to the four-carbon compound of oxaloacetate to form the six-carbon compound of citrate. In a series of reactions two carbons in citrate are oxidized to CO2 and the reaction pathway supplies NADH for use in the oxidative phosphorylation and other metabolic processes. The pathway also supplies important precursor metabolites including 2-oxoglutarate. At the end of the cycle the remaining four-carbon part is transformed back to oxaloacetate. According to the genome sequence data, many organisms seem to lack genes for the full cycle, but contain genes for specific segments.

Citrate cycle (TCA cycle, Krebs cycle) (module M00009, complete in this genome):
1) Acetyl-CoA + Oxaloacetate <=> Citrate. Citrate + CoA <=> Acetyl-CoA + H2O + Oxaloacetate (R00351, EC 2.3.3.1). Catalysed by citrate synthase: CS (108402231).
2) Citrate <=> Isocitrate. Citrate <=> cis-Aconitate + H2O (R01325, EC 4.2.1.3). Catalysed by aconitate hydratase: ACO1 (108400803), ACO2 (108399628). Then: Isocitrate <=> cis-Aconitate + H2O (R01900, EC 4.2.1.3). Catalysed by aconitate hydratase: ACO1, ACO2. Alternatively: Citrate <=> Isocitrate (R01324, EC 4.2.1.3). Catalysed by aconitate hydratase: ACO1, ACO2.
3) Isocitrate => 2-Oxoglutarate. Isocitrate + NADP+ <=> Oxalosuccinate + NADPH + H+ (R01899, EC 1.1.1.42). Catalysed by isocitrate dehydrogenase: IDH2 (108389104). Then: Oxalosuccinate <=> 2-Oxoglutarate + CO2 (R00268, EC 1.1.1.42). Catalysed by isocitrate dehydrogenase: IDH2. Alternatively: Isocitrate + NADP+ <=> 2-Oxoglutarate + CO2 + NADPH + H+ (R00267, EC 1.1.1.42). Catalysed by isocitrate dehydrogenase: IDH2. Alternatively: Isocitrate + NAD+ <=> 2-Oxoglutarate + CO2 + NADH + H+ (R00709, EC 1.1.1.41). Catalysed by isocitrate dehydrogenase (NAD+): IDH3A (108397412), IDH3B (108385326), IDH3G (108402409).
4) 2-Oxoglutarate + Enzyme N6-(lipoyl)lysine => [Dihydrolipoyllysine-residue succinyltransferase] S-succinyldihydrolipoyllysine. 2-Oxoglutarate + Thiamin diphosphate <=> 3-Carboxy-1-hydroxypropyl-ThPP + CO2 (R00621, EC 1.2.4.2). Catalysed by 2-oxoglutarate dehydrogenase E1 component: OGDH (108404365), OGDHL (108399067). Then: 3-Carboxy-1-hydroxypropyl-ThPP + Enzyme N6-(lipoyl)lysine <=> [Dihydrolipoyllysine-residue succinyltransferase] S-succinyldihydrolipoyllysine + Thiamin diphosphate (R03316, EC 1.2.4.2). Catalysed by 2-oxoglutarate dehydrogenase E1 component: OGDH, OGDHL. Alternatively: 2-Oxoglutarate + Enzyme N6-(lipoyl)lysine <=> [Dihydrolipoyllysine-residue succinyltransferase] S-succinyldihydrolipoyllysine + CO2 (R01700, EC 1.2.4.2). Catalysed by 2-oxoglutarate dehydrogenase E1 component: OGDH, OGDHL.
5) [Dihydrolipoyllysine-residue succinyltransferase] S-succinyldihydrolipoyllysine <=> Succinyl-CoA + Enzyme N6-(dihydrolipoyl)lysine. Succinyl-CoA + Enzyme N6-(dihydrolipoyl)lysine <=> CoA + [Dihydrolipoyllysine-residue succinyltransferase] S-succinyldihydrolipoyllysine (R02570, EC 2.3.1.61). Catalysed by 2-oxoglutarate dehydrogenase E2 component (dihydrolipoamide succinyltransferase): DLST (108383444).
6) Enzyme N6-(dihydrolipoyl)lysine <=> Enzyme N6-(lipoyl)lysine. Enzyme N6-(dihydrolipoyl)lysine + NAD+ <=> Enzyme N6-(lipoyl)lysine + NADH + H+ (R07618, EC 1.8.1.4). Catalysed by dihydrolipoyl dehydrogenase: DLD (108398223).
7) Succinyl-CoA <=> Succinate. GTP + Succinate + CoA <=> GDP + Orthophosphate + Succinyl-CoA (R00432, EC 6.2.1.4). Catalysed by succinyl-CoA synthetase alpha subunit: SUCLG1 (108384351); succinyl-CoA synthetase beta subunit: SUCLA2 (108406270), SUCLG2 (108405862). Alternatively: ITP + Succinate + CoA <=> IDP + Orthophosphate + Succinyl-CoA (R00727, EC 6.2.1.4). Catalysed by succinyl-CoA synthetase alpha subunit: SUCLG1; succinyl-CoA synthetase beta subunit: SUCLA2, SUCLG2.
8) Succinate <=> Fumarate. Quinone + Succinate <=> Hydroquinone + Fumarate (R02164, EC 1.3.5.1). Catalysed by succinate dehydrogenase (ubiquinone) flavoprotein subunit: SDHA (108399099); succinate dehydrogenase (ubiquinone) iron-sulfur subunit: SDHB (108393901); succinate dehydrogenase (ubiquinone) cytochrome b560 subunit: SDHC (108408255); succinate dehydrogenase (ubiquinone) membrane anchor subunit: SDHD (108401545).
9) Fumarate <=> (S)-Malate. (S)-Malate <=> Fumarate + H2O (R01082, EC 4.2.1.2). Catalysed by fumarate hydratase, class II: FH (108386977).
10) (S)-Malate <=> Oxaloacetate. (S)-Malate + NAD+ <=> Oxaloacetate + NADH + H+ (R00342, EC 1.1.1.37). Catalysed by malate dehydrogenase: MDH1 (108402755); malate dehydrogenase: MDH2 (108393301).

Pyruvate oxidation, pyruvate => acetyl-CoA (module M00307, complete in this genome):
1) Pyruvate + Thiamin diphosphate => 2-(alpha-Hydroxyethyl)thiamine diphosphate. Pyruvate + Thiamin diphosphate <=> 2-(alpha-Hydroxyethyl)thiamine diphosphate + CO2 (R00014, EC 1.2.4.1). Catalysed by pyruvate dehydrogenase E1 component subunit alpha: PDHA1 (108400925), PDHA2 (108401242), 108404130; pyruvate dehydrogenase E1 component subunit beta: PDHB (108394911).
2) 2-(alpha-Hydroxyethyl)thiamine diphosphate + Enzyme N6-(lipoyl)lysine <=> [Dihydrolipoyllysine-residue acetyltransferase] S-acetyldihydrolipoyllysine + Thiamin diphosphate (R03270, EC 1.2.4.1). Catalysed by pyruvate dehydrogenase E1 component subunit alpha: PDHA1, PDHA2, 108404130; pyruvate dehydrogenase E1 component subunit beta: PDHB.
3) [Dihydrolipoyllysine-residue acetyltransferase] S-acetyldihydrolipoyllysine <=> Acetyl-CoA + Enzyme N6-(dihydrolipoyl)lysine. Acetyl-CoA + Enzyme N6-(dihydrolipoyl)lysine <=> CoA + [Dihydrolipoyllysine-residue acetyltransferase] S-acetyldihydrolipoyllysine (R02569, EC 2.3.1.12). Catalysed by pyruvate dehydrogenase E2 component (dihydrolipoyllysine-residue acetyltransferase): DLAT (108396510).
  Alternative to steps 1-3: Pyruvate => Acetyl-CoA. Pyruvate + CoA + NAD+ <=> Acetyl-CoA + CO2 + NADH + H+ (R00209, EC 1.2.1.104). Catalysed by pyruvate dehydrogenase E1 component subunit alpha: PDHA1, PDHA2, 108404130; pyruvate dehydrogenase E1 component subunit beta: PDHB; pyruvate dehydrogenase E2 component (dihydrolipoyllysine-residue acetyltransferase): DLAT.
4) Enzyme N6-(dihydrolipoyl)lysine <=> Enzyme N6-(lipoyl)lysine. Reaction R07618 (DLD), as in step 6 of module M00009.

Further reactions:
  Acetyl-CoA + Oxaloacetate <=> Citrate. ATP + Citrate + CoA <=> ADP + Orthophosphate + Acetyl-CoA + Oxaloacetate (R00352, EC 2.3.3.8). Catalysed by ATP citrate (pro-S)-lyase: ACLY (108397138).
  Oxaloacetate => Phosphoenolpyruvate. GTP + Oxaloacetate <=> GDP + Phosphoenolpyruvate + CO2 (R00431, EC 4.1.1.32). Catalysed by phosphoenolpyruvate carboxykinase (GTP): PCK2 (108390378), PCK1 (108390936).
  Oxaloacetate => Phosphoenolpyruvate. ITP + Oxaloacetate <=> IDP + Phosphoenolpyruvate + CO2 (R00726, EC 4.1.1.32). Catalysed by phosphoenolpyruvate carboxykinase (GTP): PCK2, PCK1.
  Pyruvate => Oxaloacetate. ATP + Pyruvate + HCO3- <=> ADP + Orthophosphate + Oxaloacetate (R00344, EC 6.4.1.1). Catalysed by pyruvate carboxylase: PC (108399818).

Compounds on the reference map, across all species:
Pyruvate; Acetyl-CoA; 2-Oxoglutarate; Oxaloacetate; Succinate; Thiamin diphosphate; Phosphoenolpyruvate; Succinyl-CoA; Fumarate; (S)-Malate; Citrate; Isocitrate; cis-Aconitate; 2-(alpha-Hydroxyethyl)thiamine diphosphate; Oxalosuccinate; 3-Carboxy-1-hydroxypropyl-ThPP; Enzyme N6-(lipoyl)lysine; Enzyme N6-(dihydrolipoyl)lysine; [Dihydrolipoyllysine-residue succinyltransferase] S-succinyldihydrolipoyllysine; [Dihydrolipoyllysine-residue acetyltransferase] S-acetyldihydrolipoyllysine

Modules complete in this genome:
  Citrate cycle, first carbon oxidation, oxaloacetate => 2-oxoglutarate (M00010)
  Citrate cycle, second carbon oxidation, 2-oxoglutarate => oxaloacetate (M00011)
  Gluconeogenesis, oxaloacetate => fructose-6P (M00003)
  Citrate cycle (TCA cycle, Krebs cycle) (M00009)
  Pyruvate oxidation, pyruvate => acetyl-CoA (M00307)

Related pathways:
  Glycolysis / Gluconeogenesis; Ascorbate and aldarate metabolism; Fatty acid biosynthesis; Fatty acid elongation; Fatty acid degradation; Oxidative phosphorylation; Arginine biosynthesis; Alanine, aspartate and glutamate metabolism; Valine, leucine and isoleucine degradation; Tyrosine metabolism; D-Amino acid metabolism; Glyoxylate and dicarboxylate metabolism
